Methylglyoxal degradation in Francisella uliginis

Class: Secondary metabolite metabolism. Proteins placed by automatic annotation (unreviewed entries).

Sub-pathway: (R)-lactate from methylglyoxal
Step 1 of 2: lactoylglutathione lyase (EC 4.4.1.5). Genes: F7310_06895 (A0A1L4BTF0)
  (R)-S-lactoylglutathione = methylglyoxal + glutathione [RHEA:19069]
Step 2 of 2: hydroxyacylglutathione hydrolase (EC 3.1.2.6). Genes: gloB (F7310_07590, A0A1L4BTQ4)
  an S-(2-hydroxyacyl)glutathione + H2O = a 2-hydroxy carboxylate + glutathione + H(+) [RHEA:21864]
